Pathway: Lipoic acid metabolism - Cotesia typhae
KEGG pathway ctyp00785
Organism: Cotesia typhae (Eukaryotes > Animals > Insects > Hymenoptera)
Derived from the reference map by orthology, which does not show that the pathway is active here.
Only part of this genome's gene assignments is listed here.
Class: Metabolism > Metabolism of cofactors and vitamins

[Pyruvate oxidation, pyruvate => acetyl-CoA (module M00307, complete in this genome)]
Step 1: Pyruvate + Thiamin diphosphate => 2-(alpha-Hydroxyethyl)thiamine diphosphate. Pyruvate + Thiamin diphosphate <=> 2-(alpha-Hydroxyethyl)thiamine diphosphate + CO2 (R00014, EC 1.2.4.1). Catalysed by pyruvate dehydrogenase E1 component subunit alpha: 141531385; pyruvate dehydrogenase E1 component subunit beta: Pdhb (141530066).
Step 2: 2-(alpha-Hydroxyethyl)thiamine diphosphate + Enzyme N6-(lipoyl)lysine <=> [Dihydrolipoyllysine-residue acetyltransferase] S-acetyldihydrolipoyllysine + Thiamin diphosphate (R03270, EC 1.2.4.1). Catalysed by pyruvate dehydrogenase E1 component subunit alpha: 141531385; pyruvate dehydrogenase E1 component subunit beta: Pdhb.
Step 3: [Dihydrolipoyllysine-residue acetyltransferase] S-acetyldihydrolipoyllysine => Acetyl-CoA + Enzyme N6-(dihydrolipoyl)lysine. Acetyl-CoA + Enzyme N6-(dihydrolipoyl)lysine <=> CoA + [Dihydrolipoyllysine-residue acetyltransferase] S-acetyldihydrolipoyllysine (R02569, EC 2.3.1.12). Catalysed by pyruvate dehydrogenase E2 component (dihydrolipoyllysine-residue acetyltransferase): Muc (141529450), 141532309.
- Alternative to steps 1-3: Pyruvate => Acetyl-CoA. Pyruvate + CoA + NAD+ <=> Acetyl-CoA + CO2 + NADH + H+ (R00209, EC 1.2.1.104). Catalysed by pyruvate dehydrogenase E1 component subunit alpha: 141531385; pyruvate dehydrogenase E1 component subunit beta: Pdhb; dihydrolipoyl dehydrogenase: 141534244; pyruvate dehydrogenase E2 component (dihydrolipoyllysine-residue acetyltransferase): Muc, 141532309.
Step 4: Enzyme N6-(dihydrolipoyl)lysine <=> Enzyme N6-(lipoyl)lysine. Enzyme N6-(dihydrolipoyl)lysine + NAD+ <=> Enzyme N6-(lipoyl)lysine + NADH + H+ (R07618, EC 1.8.1.4). Catalysed by dihydrolipoyl dehydrogenase: 141534244.

[Glycine cleavage system (module M00621, complete in this genome)]
Step 1: Glycine + Lipoylprotein <=> [Protein]-S8-aminomethyldihydrolipoyllysine + CO2 (R03425, EC 1.4.4.2). Catalysed by glycine cleavage system P protein (glycine dehydrogenase): 141535519.
Step 2: [Protein]-S8-aminomethyldihydrolipoyllysine + Tetrahydrofolate <=> Dihydrolipoylprotein + 5,10-Methylenetetrahydrofolate + Ammonia (R04125, EC 2.1.2.10). Catalysed by glycine cleavage system T protein (aminomethyltransferase): 141532707.
Step 3: Dihydrolipoylprotein <=> Lipoylprotein. Dihydrolipoylprotein + NAD+ <=> Lipoylprotein + NADH + H+ (R03815, EC 1.8.1.4). Catalysed by dihydrolipoyl dehydrogenase: 141534244.
Step 4: From the substrate of step 2: Glycine + Tetrahydrofolate => Ammonia + 5,10-Methylenetetrahydrofolate. Glycine + Tetrahydrofolate + NAD+ <=> 5,10-Methylenetetrahydrofolate + Ammonia + CO2 + NADH + H+ (R01221, EC 1.4.1.27). Catalysed by glycine cleavage system P protein (glycine dehydrogenase): 141535519; dihydrolipoyl dehydrogenase: 141534244; glycine cleavage system T protein (aminomethyltransferase): 141532707; glycine cleavage system H protein: Ppl (141529003).

[Lipoic acid biosynthesis, animals and bacteria, octanoyl-ACP => dihydrolipoyl-H => dihydrolipoyl-E2 (module M00883, complete in this genome)]
Step 1: Octanoyl-[acp] => [Glycine cleavage system H]-N6-octanoyl-L-lysine. Octanoyl-[acp] + Glycine cleavage system H <=> [Glycine cleavage system H]-N6-octanoyl-L-lysine + Acyl-carrier protein (R12428, EC 2.3.1.181). Catalysed by lipoyl(octanoyl) transferase 2: Lipt2 (141538495).
Step 2: [Glycine cleavage system H]-N6-octanoyl-L-lysine => Dihydrolipoylprotein. [Glycine cleavage system H]-N6-octanoyl-L-lysine + [Fe-S] cluster scaffold protein carrying a [4Fe-4S]2+ cluster + 2 S-Adenosyl-L-methionine + 2 Reduced [2Fe-2S] ferredoxin + 8 H+ <=> Dihydrolipoylprotein + [Fe-S] cluster scaffold protein + 2 Hydrogen sulfide + 4 Fe2+ + 2 L-Methionine + 2 5'-Deoxyadenosine + 2 Oxidized [2Fe-2S] ferredoxin (R12424, EC 2.8.1.8). Catalysed by lipoyl synthase: Las (141525314).
Step 3: Dihydrolipoylprotein => Enzyme N6-(dihydrolipoyl)lysine. Dihydrolipoylprotein + Lipoyl-carrier protein E2 <=> Glycine cleavage system H + Enzyme N6-(dihydrolipoyl)lysine (R12432, EC 2.3.1.204). Catalysed by lipoyltransferase 1: Lipt1 (141532205).

[Lipoic acid biosynthesis, plants and bacteria, octanoyl-ACP => dihydrolipoyl-E2/H (module M00881, partly present)]
Step 1: Octanoyl-[acp] => [Lipoyl-carrier protein E2]-N6-octanoyl-L-lysine. Octanoyl-[acp] + Lipoyl-carrier protein E2 <=> [Lipoyl-carrier protein E2]-N6-octanoyl-L-lysine + Acyl-carrier protein (R12427, EC 2.3.1.181). Catalysed by lipoyltransferase 1: Lipt1.
Step 2: [Lipoyl-carrier protein E2]-N6-octanoyl-L-lysine => Enzyme N6-(dihydrolipoyl)lysine. [Lipoyl-carrier protein E2]-N6-octanoyl-L-lysine + [Fe-S] cluster scaffold protein carrying a [4Fe-4S]2+ cluster + 2 S-Adenosyl-L-methionine + 2 Reduced [2Fe-2S] ferredoxin + 8 H+ <=> Enzyme N6-(dihydrolipoyl)lysine + [Fe-S] cluster scaffold protein + 2 Hydrogen sulfide + 4 Fe2+ + 2 L-Methionine + 2 5'-Deoxyadenosine + 2 Oxidized [2Fe-2S] ferredoxin (R12423, EC 2.8.1.8). Catalysed by lipoyl synthase: Las.
Step 3: From the substrate of step 1: Octanoyl-[acp] => [Glycine cleavage system H]-N6-octanoyl-L-lysine. Reaction R12428 (Lipt2), as in step 1 of module M00883.
Step 4: [Glycine cleavage system H]-N6-octanoyl-L-lysine => Dihydrolipoylprotein. Reaction R12424 (Las), as in step 2 of module M00883.

[Further reactions]
- Links Enzyme N6-(dihydrolipoyl)lysine + 2-Methylpropanoyl-CoA and [Dihydrolipoyllysine-residue (2-methylpropanoyl)transferase] S-(2-methylpropanoyl)dihydrolipoyllysine. 2-Methylpropanoyl-CoA + Enzyme N6-(dihydrolipoyl)lysine <=> CoA + [Dihydrolipoyllysine-residue (2-methylpropanoyl)transferase] S-(2-methylpropanoyl)dihydrolipoyllysine (R02662, EC 2.3.1.168). Catalysed by 2-oxoisovalerate dehydrogenase E2 component (dihydrolipoyl transacylase): Dbct (141534127).
- Links Enzyme N6-(dihydrolipoyl)lysine + (S)-2-Methylbutanoyl-CoA and [Dihydrolipoyllysine-residue (2-methylpropanoyl)transferase] S-(2-methylbutanoyl)dihydrolipoyllysine. (S)-2-Methylbutanoyl-CoA + Enzyme N6-(dihydrolipoyl)lysine <=> CoA + [Dihydrolipoyllysine-residue (2-methylpropanoyl)transferase] S-(2-methylbutanoyl)dihydrolipoyllysine (R03174, EC 2.3.1.168). Catalysed by 2-oxoisovalerate dehydrogenase E2 component (dihydrolipoyl transacylase): Dbct.
- Links Enzyme N6-(dihydrolipoyl)lysine + 3-Methylbutanoyl-CoA and [Dihydrolipoyllysine-residue (2-methylpropanoyl)transferase] S-(3-methylbutanoyl)dihydrolipoyllysine. 3-Methylbutanoyl-CoA + Enzyme N6-(dihydrolipoyl)lysine <=> CoA + [Dihydrolipoyllysine-residue (2-methylpropanoyl)transferase] S-(3-methylbutanoyl)dihydrolipoyllysine (R04097, EC 2.3.1.168). Catalysed by 2-oxoisovalerate dehydrogenase E2 component (dihydrolipoyl transacylase): Dbct.
- 2-Oxoglutarate + Thiamin diphosphate => 3-Carboxy-1-hydroxypropyl-ThPP. 2-Oxoglutarate + Thiamin diphosphate <=> 3-Carboxy-1-hydroxypropyl-ThPP + CO2 (R00621, EC 1.2.4.2). Catalysed by 2-oxoglutarate dehydrogenase E1 component: Nc73ef (141529687).
- 3-Carboxy-1-hydroxypropyl-ThPP + Enzyme N6-(lipoyl)lysine <=> [Dihydrolipoyllysine-residue succinyltransferase] S-succinyldihydrolipoyllysine + Thiamin diphosphate (R03316, EC 1.2.4.2). Catalysed by 2-oxoglutarate dehydrogenase E1 component: Nc73ef.
- Links Thiamin diphosphate + 3-Methyl-2-oxobutanoic acid and 2-Methyl-1-hydroxypropyl-ThPP. 3-Methyl-2-oxobutanoic acid + Thiamin diphosphate <=> 2-Methyl-1-hydroxypropyl-ThPP + CO2 (R07599, EC 1.2.4.4). Catalysed by 2-oxoisovalerate dehydrogenase E1 component subunit alpha: Bckdha (141535232); 2-oxoisovalerate dehydrogenase E1 component subunit beta: Bckdhb (141533661).
- Links 2-Methyl-1-hydroxypropyl-ThPP + Enzyme N6-(lipoyl)lysine and Thiamin diphosphate + [Dihydrolipoyllysine-residue (2-methylpropanoyl)transferase] S-(2-methylpropanoyl)dihydrolipoyllysine. 2-Methyl-1-hydroxypropyl-ThPP + Enzyme N6-(lipoyl)lysine <=> [Dihydrolipoyllysine-residue (2-methylpropanoyl)transferase] S-(2-methylpropanoyl)dihydrolipoyllysine + Thiamin diphosphate (R07600, EC 1.2.4.4). Catalysed by 2-oxoisovalerate dehydrogenase E1 component subunit alpha: Bckdha; 2-oxoisovalerate dehydrogenase E1 component subunit beta: Bckdhb.
- Links Thiamin diphosphate + 4-Methyl-2-oxopentanoate and 3-Methyl-1-hydroxybutyl-ThPP. 4-Methyl-2-oxopentanoate + Thiamin diphosphate <=> 3-Methyl-1-hydroxybutyl-ThPP + CO2 (R07601, EC 1.2.4.4). Catalysed by 2-oxoisovalerate dehydrogenase E1 component subunit alpha: Bckdha; 2-oxoisovalerate dehydrogenase E1 component subunit beta: Bckdhb.
- Links 3-Methyl-1-hydroxybutyl-ThPP + Enzyme N6-(lipoyl)lysine and Thiamin diphosphate + [Dihydrolipoyllysine-residue (2-methylpropanoyl)transferase] S-(3-methylbutanoyl)dihydrolipoyllysine. 3-Methyl-1-hydroxybutyl-ThPP + Enzyme N6-(lipoyl)lysine <=> [Dihydrolipoyllysine-residue (2-methylpropanoyl)transferase] S-(3-methylbutanoyl)dihydrolipoyllysine + Thiamin diphosphate (R07602, EC 1.2.4.4). Catalysed by 2-oxoisovalerate dehydrogenase E1 component subunit alpha: Bckdha; 2-oxoisovalerate dehydrogenase E1 component subunit beta: Bckdhb.
- Links Thiamin diphosphate + (S)-3-Methyl-2-oxopentanoic acid and 2-Methyl-1-hydroxybutyl-ThPP. (S)-3-Methyl-2-oxopentanoic acid + Thiamin diphosphate <=> 2-Methyl-1-hydroxybutyl-ThPP + CO2 (R07603, EC 1.2.4.4). Catalysed by 2-oxoisovalerate dehydrogenase E1 component subunit alpha: Bckdha; 2-oxoisovalerate dehydrogenase E1 component subunit beta: Bckdhb.
- Links 2-Methyl-1-hydroxybutyl-ThPP + Enzyme N6-(lipoyl)lysine and Thiamin diphosphate + [Dihydrolipoyllysine-residue (2-methylpropanoyl)transferase] S-(2-methylbutanoyl)dihydrolipoyllysine. 2-Methyl-1-hydroxybutyl-ThPP + Enzyme N6-(lipoyl)lysine <=> [Dihydrolipoyllysine-residue (2-methylpropanoyl)transferase] S-(2-methylbutanoyl)dihydrolipoyllysine + Thiamin diphosphate (R07604, EC 1.2.4.4). Catalysed by 2-oxoisovalerate dehydrogenase E1 component subunit alpha: Bckdha; 2-oxoisovalerate dehydrogenase E1 component subunit beta: Bckdhb.
- Thiamin diphosphate + 2-Oxoadipate => 4-Carboxy-1-hydroxybutyryl-ThPP. 2-Oxoadipate + Thiamin diphosphate <=> 4-Carboxy-1-hydroxybutyryl-ThPP + CO2 (R13166, EC 1.2.4.-). Catalysed by 2-oxoadipate dehydrogenase E1 component: 141537438.
- 4-Carboxy-1-hydroxybutyryl-ThPP + Enzyme N6-(lipoyl)lysine <=> [Dihydrolipoyllysine-residue succinyltransferase] S-glutaryldihydrolipoyllysine + Thiamin diphosphate (R13167, EC 1.2.4.-). Catalysed by 2-oxoadipate dehydrogenase E1 component: 141537438.
- [Dihydrolipoyllysine-residue succinyltransferase] S-glutaryldihydrolipoyllysine => Enzyme N6-(dihydrolipoyl)lysine + Glutaryl-CoA. Glutaryl-CoA + Enzyme N6-(dihydrolipoyl)lysine <=> CoA + [Dihydrolipoyllysine-residue succinyltransferase] S-glutaryldihydrolipoyllysine (R02571, EC 2.3.1.61). Catalysed by 2-oxoglutarate dehydrogenase E2 component (dihydrolipoamide succinyltransferase): 141530692.
- [Dihydrolipoyllysine-residue succinyltransferase] S-succinyldihydrolipoyllysine => Succinyl-CoA + Enzyme N6-(dihydrolipoyl)lysine. Succinyl-CoA + Enzyme N6-(dihydrolipoyl)lysine <=> CoA + [Dihydrolipoyllysine-residue succinyltransferase] S-succinyldihydrolipoyllysine (R02570, EC 2.3.1.61). Catalysed by 2-oxoglutarate dehydrogenase E2 component (dihydrolipoamide succinyltransferase): 141530692.
- Lipoyl-AMP => Enzyme N6-(lipoyl)lysine. Lipoyl-AMP + Lipoyl-carrier protein E2 <=> Enzyme N6-(lipoyl)lysine + AMP (R12450). Catalysed by lipoyltransferase 1: Lipt1.

[Modules complete in this genome]
- Glycine cleavage system (M00621)
- Pyruvate oxidation, pyruvate => acetyl-CoA (M00307)
- Lipoic acid biosynthesis, eukaryotes, octanoyl-ACP => dihydrolipoyl-H (M00882)
- Lipoic acid biosynthesis, animals and bacteria, octanoyl-ACP => dihydrolipoyl-H => dihydrolipoyl-E2 (M00883)
